A KEGG organism pathway
Organism: Pantoea eucrina (Prokaryotes > Bacteria > Enterobacteria > Pantoea)
Projected from a reference pathway through KEGG orthologs, so not all of it need apply to this organism.

Genes
gapA (LAC65_08355): glyceraldehyde-3-phosphate dehydrogenase [K00134; EC 1.2.1.12]

This pathway is Pathogenic Escherichia coli infection - Pantoea eucrina.
KEGG pathway per05130
Class: Human Diseases > Infectious disease: bacterial

Enteropathogenic E. coli (EPEC) and enterohemorrhagic E. coli (EHEC) are closely related pathogenic strains of Escherichia coli. The hallmark of EPEC/EHEC infections is induction of attaching and effacing (A/E) lesions that damage intestinal epithelial cells. The capacity to form A/E lesions is encoded mainly by the locus of enterocyte effacement (LEE) pathogenicity island. Tir, Map, EspF, EspG are known LEE-encoded effector proteins secreted via the type III secretion system, which is also LEE-encoded, into the host cell. EPEC and EHEC Tir's link the extracellular bacterium to the cell cytoskeleton. Map and EspF are involved in mitochondrion membrane permeabilization. EspG interacts with tubulins and stimulates microtubule destabilization. LEE-encoded adhesin or intimin (Eae) is exported via the general secretory pathway to the periplasm, where it is inserted into the outer membrane. In addition to Tir, two potential host cell-carried intimin receptors, beta1 integrin (ITGB1) and nucleolin (NCL), have so far been identified. The distinguishing feature of EHEC is the elaboration of Shiga-like toxin (Stx). Stx cleaves ribosomal RNA, thereby disrupting protein synthesis and killing the intoxicated epithelial or endothelial cells.
